A KEGG organism pathway
Organism: Ursus arctos (brown bear) (Eukaryotes > Animals > Mammals > Carnivora)
Derived from the reference map by orthology, which does not show that the pathway is active here.

Reaction sequence 1:
1. Glycine => 5-Aminolevulinate. Succinyl-CoA + Glycine <=> 5-Aminolevulinate + CoA + CO2 (R00830, EC 2.3.1.37). Catalysed by 5-aminolevulinate synthase: ALAS2 (113248664), ALAS1 (113256943).
2. 5-Aminolevulinate => Porphobilinogen. 2 5-Aminolevulinate <=> Porphobilinogen + 2 H2O (R00036, EC 4.2.1.24). Catalysed by porphobilinogen synthase: ALAD (113266319).
3. Porphobilinogen => Hydroxymethylbilane. 4 Porphobilinogen + H2O <=> Hydroxymethylbilane + 4 Ammonia (R00084, EC 2.5.1.61). Catalysed by hydroxymethylbilane synthase: HMBS (113259975).
4. Hydroxymethylbilane => Uroporphyrinogen III. Hydroxymethylbilane <=> Uroporphyrinogen III + H2O (R03165, EC 4.2.1.75). Catalysed by uroporphyrinogen-III synthase: UROS (113252048).
5. Uroporphyrinogen III => Coproporphyrinogen III. Uroporphyrinogen III <=> Coproporphyrinogen III + 4 CO2 (R03197, EC 4.1.1.37). Catalysed by uroporphyrinogen decarboxylase: UROD (113254751).
6. Coproporphyrinogen III => Protoporphyrinogen IX. Coproporphyrinogen III + Oxygen <=> Protoporphyrinogen IX + 2 CO2 + 2 H2O (R03220, EC 1.3.3.3). Catalysed by coproporphyrinogen III oxidase: CPOX (113250381).
7. Protoporphyrinogen IX => Protoporphyrin. Protoporphyrinogen IX + 3 Oxygen <=> Protoporphyrin + 3 Hydrogen peroxide (R03222, EC 1.3.3.4). Catalysed by protoporphyrinogen/coproporphyrinogen III oxidase: PPOX (113246728).
8. Protoporphyrin => Heme. Protoporphyrin + Fe2+ <=> Heme + 2 H+ (R00310, EC 4.98.1.1). Catalysed by protoporphyrin/coproporphyrin ferrochelatase: FECH (113253451).

Reaction sequence 2 (genes listed for only part of it):
1. L-Glutamyl-tRNA(Glu) => (S)-4-Amino-5-oxopentanoate. Reaction R04109. No gene is listed for this step.
2. (S)-4-Amino-5-oxopentanoate => 5-Aminolevulinate. Reaction R02272. No gene is listed for this step.
3. 5-Aminolevulinate => Porphobilinogen. Reaction R00036 (ALAD), as in step 2 of reaction sequence 1.
4. Porphobilinogen => Hydroxymethylbilane. Reaction R00084 (HMBS), as in step 3 of reaction sequence 1.
5. Hydroxymethylbilane => Uroporphyrinogen III. Reaction R03165 (UROS), as in step 4 of reaction sequence 1.
6. Uroporphyrinogen III => Coproporphyrinogen III. Reaction R03197 (UROD), as in step 5 of reaction sequence 1.
7. Coproporphyrinogen III => Coproporphyrin III. Coproporphyrinogen III + 3 Oxygen <=> Coproporphyrin III + 3 Hydrogen peroxide (R04178, EC 1.3.3.15). Catalysed by protoporphyrinogen/coproporphyrinogen III oxidase: PPOX.
8. Coproporphyrin III => Fe-coproporphyrin III. Fe-coproporphyrin III + 2 H+ <=> Coproporphyrin III + Fe2+ (R11329, EC 4.99.1.9). Catalysed by protoporphyrin/coproporphyrin ferrochelatase: FECH.
9. Fe-coproporphyrin III => Heme. Reaction R11522. No gene is listed for this step.

Further reactions:
- L-Glutamate => L-Glutamyl-tRNA(Glu). tRNA(Glu) + L-Glutamate + ATP <=> L-Glutamyl-tRNA(Glu) + Diphosphate + AMP (R05578, EC 6.1.1.17). Catalysed by glutamyl-tRNA synthetase: EARS2 (113267575); bifunctional glutamyl/prolyl-tRNA synthetase: EPRS1 (113268726).
- Cob(II)yrinate a,c diamide => Adenosyl cobyrinate a,c diamide. 2 ATP + 2 Cob(II)yrinate a,c diamide + [Reduced NADPH---hemoprotein reductase] <=> 2 Triphosphate + 2 Adenosyl cobyrinate a,c diamide + [Oxidized NADPH---hemoprotein reductase] (R12184, EC 2.5.1.17). Catalysed by cob(I)alamin adenosyltransferase: MMAB (113267091).
- Cob(I)yrinate a,c diamide => Adenosyl cobyrinate a,c diamide. Cob(I)yrinate a,c diamide + ATP <=> Adenosyl cobyrinate a,c diamide + Triphosphate (R05220, EC 2.5.1.17). Catalysed by cob(I)alamin adenosyltransferase: MMAB.
- Uroporphyrinogen I => Coproporphyrinogen I. Uroporphyrinogen I <=> Coproporphyrinogen I + 4 CO2 (R04972, EC 4.1.1.37). Catalysed by uroporphyrinogen decarboxylase: UROD.
- Heme <=> Biliverdin + Fe2+. Heme + 3 [Reduced NADPH---hemoprotein reductase] + 3 Oxygen <=> Biliverdin + CO + Fe2+ + 3 [Oxidized NADPH---hemoprotein reductase] + 3 H2O (R00311, EC 1.14.14.18). Catalysed by heme oxygenase 1: HMOX1 (113256008); heme oxygenase 2: HMOX2 (113270845).
- Fe2+ => Fe3+. Oxygen + 4 Fe2+ + 4 H+ <=> 4 Fe3+ + 2 H2O (R00078, EC 1.16.3.1). Catalysed by ferritin heavy chain: 113247954, 123001824, 113265849, 113265747, 113265761, 113265764, 113265765, 113265853; ceruloplasmin: CP (113254043), 113254046; ferritin light chain: FTL (113243324), 113265863, 113268145; hephaestin: HEPH (113246885), HEPHL1 (113259826); ferritin, mitochondrial: FTMT (113261480); frataxin: FXN (113270198).
- Biliverdin => Bilirubin. Bilirubin + NAD+ <=> Biliverdin + NADH + H+ (R02391, EC 1.3.1.24). Catalysed by biliverdin reductase: BLVRA (113257951); biliverdin reductase / flavin reductase: BLVRB (113243564).
- Bilirubin => Bilirubin beta-diglucuronide. 2 UDP-glucuronate + Bilirubin <=> 2 UDP + Bilirubin beta-diglucuronide (R02389, EC 2.4.1.17). Catalysed by glucuronosyltransferase: 113250325, 113262548, 113262550, 113262552, 125283434, 125280979, 125283091, 125283092, 125283435, 125283436, 125281344, 130542426, 130542430, 125283093, 130543210.
- Bilirubin beta-diglucuronide => D-Urobilinogen. Bilirubin beta-diglucuronide + 2 H2O + 3 Reduced acceptor <=> D-Urobilinogen + 2 D-Glucuronate + 3 Acceptor (R04979, EC 3.2.1.31). Catalysed by beta-glucuronidase: GUSB (113267745).
- Biliverdin => Bilirubin. Bilirubin + NADP+ <=> Biliverdin + NADPH + H+ (R02393, EC 1.3.1.24). Catalysed by biliverdin reductase: BLVRA; biliverdin reductase / flavin reductase: BLVRB.
- Heme => Cytochrome c. Cytochrome c <=> Apocytochrome c + Heme (R02480, EC 4.4.1.17). Catalysed by cytochrome c heme-lyase: 113240740.
- Heme => Heme O. Heme + H2O + trans,trans-Farnesyl diphosphate <=> Heme O + Diphosphate (R07411, EC 2.5.1.141). Catalysed by heme o synthase: 113271230.
- Heme O => Heme A. Heme O + H2O + 2 Acceptor <=> Heme A + 2 Reduced acceptor (R07412, EC 1.17.99.9). Catalysed by heme a synthase: COX15 (113251817).
- Cob(I)alamin => Cobamide coenzyme. ATP + Cob(I)alamin <=> Triphosphate + Cobamide coenzyme (R01492, EC 2.5.1.17). Catalysed by cob(I)alamin adenosyltransferase: MMAB.
- Cobinamide => Adenosyl cobinamide. ATP + Cobinamide <=> Triphosphate + Adenosyl cobinamide (R07268, EC 2.5.1.17). Catalysed by cob(I)alamin adenosyltransferase: MMAB.

Compounds on the reference map, across all species:
L-Glutamate; Heme; Glycine; L-Threonine; Cobamide coenzyme; 5-Aminolevulinate; Bilirubin; Biliverdin; Cytochrome c; Cob(II)alamin; Siroheme; Cob(I)alamin; Porphobilinogen; Aquacob(III)alamin; Hydroxymethylbilane; Uroporphyrinogen III; Protoporphyrinogen IX; Hemoglobin; Chlorophyllide; Protoporphyrin; Precorrin 2; Uroporphyrin III; 4,5-Dioxopentanoate; Cyanocobalamin; Protochlorophyllide; L-Glutamyl-tRNA(Glu); Transferrin[Fe(II)]2; Dimethylbenzimidazole; Transferrin[Fe(III)]2; (R)-1-Aminopropan-2-ol; Coproporphyrinogen III; Aminoimidazole ribotide; Magnesium protoporphyrin; (S)-4-Amino-5-oxopentanoate; D-1-Aminopropan-2-ol O-phosphate; Magnesium protoporphyrin monomethyl ester; N1-(5-Phospho-alpha-D-ribosyl)-5,6-dimethylbenzimidazole; Chlorophyll a; Chlorophyll b; Uroporphyrinogen I; Uroporphyrin I; Coproporphyrinogen I; Coproporphyrin I; Coproporphyrin III; Precorrin 3A; Cobyrinate; Cobinamide; alpha-Ribazole; Coenzyme F430; Sirohydrochlorin; Apoferritin; Apotransferrin; Oxyhemoglobin; Myoglobin; Cytochrome a; Catalase; Peroxidase; (3Z)-Phycocyanobilin; Bilirubin beta-diglucuronide; L-Urobilinogen; I-Urobilinogen; D-Urobilinogen; L-Urobilin; Urobilin; D-Urobilin; Pheophytin a; Bacteriopheophytin; (3Z)-Phycoerythrobilin; (3Z)-Phytochromobilin; Precorrin 6Y; Precorrin 6X; Hydrogenobyrinate; Precorrin 3B; Precorrin 4; Precorrin 8X; Precorrin 5; Hydrogenobyrinate a,c diamide; Cob(II)yrinate a,c diamide; Cob(I)yrinate a,c diamide; Adenosyl cobyrinate a,c diamide; Adenosyl cobyrinate hexaamide; Adenosyl cobinamide; Adenosyl cobinamide phosphate; Adenosine-GDP-cobinamide; Bacteriochlorophyll a; Bacteriochlorophyll b; Cobalt-sirohydrochlorin; Cobalt-precorrin 4; Cobalt-precorrin 6; Cobalt-dihydro-precorrin 6; Cobalt-precorrin 8; 15,16-Dihydrobiliverdin; 13(1)-Hydroxy-magnesium-protoporphyrin IX 13-monomethyl ester; 13(1)-Oxo-magnesium-protoporphyrin IX 13-monomethyl ester; Divinylprotochlorophyllide; Divinyl chlorophyllide a; Divinylchlorophyll a; Zn-Bacteriochlorophyll a; L-Threonine O-3-phosphate; Fe2+; Fe3+; Heme A; Heme O; Cobalt-precorrin 5A; Cobalt-precorrin 5B; Cobalt-precorrin 7; 7(1)-Hydroxychlorophyllide a; Chlorophyllide b; Cobalt-factor III; Pheophorbide a; Red chlorophyll catabolite; Pyropheophorbide a; Primary fluorescent chlorophyll catabolite; 7(1)-Hydroxychlorophyll a; 3-Vinylbacteriochlorophyllide a; 3-Hydroxyethylbacteriochlorophyllide a; 3-Hydroxyethylchlorophyllide a; Bacteriochlorophyllide a; Bacteriochlorophyllide b; 8-Ethyl-12-methyl-3-vinylbacteriochlorophyllide d; Bacteriochlorophyllide d; Bacteriochlorophyllide c; Bacteriochlorophyll d; Bacteriochlorophyll c; Ferritin; 5-Oxo-delta-bilirubin; Geranylgeranyl bacteriochlorophyllide a; Fe-coproporphyrin III; 8,12-Diethyl-3-vinylbacteriochlorophyllide d; 12-Ethyl-8-propyl-3-vinylbacteriochlorophyllide d; 12-Ethyl-8-isobutyl-3-vinylbacteriochlorophyllide d; 8-Ethyl-12-methylbacteriochlorophyllide d; 8,12-Diethylbacteriochlorophyllide d; 12-Ethyl-8-propylbacteriochlorophyllide d; 12-Ethyl-8-isobutylbacteriochlorophyllide d; Geranylgeranyl bacteriochlorophyllide b; Nickel-sirohydrochlorin; Nickel-sirohydrochlorin a,c-diamide; 15,17(3)-Seco-F430-17(3)-acid; Bacteriochlorophyllide e; Biliverdin-IX-delta; Biliverdin-IX-beta; 5-Hydroxybenzimidazole; 12,18-Didecarboxysiroheme; Dihydro-heme d1; Heme d1; 5-Methoxybenzimidazole; 5-Methoxy-6-methylbenzimidazole

Name of this pathway: Porphyrin metabolism - Ursus arctos (brown bear)
KEGG pathway uah00860
Class: Metabolism > Metabolism of cofactors and vitamins

Porphyrins are a group of chemical compounds with the backbone ring structure consisting of four linked pyrrole units. Metal complexes of porphyrins, as well as those of corrinoids with the one-carbon shorter ring structure, play important biological roles. They include iron-containing heme, magnesium-containing chlorophyll, nickel-containing coenzyme F430 and cobalt-containing cobamide (such as vitamin B12 coenzyme) as shown in this map.

Modules complete in this genome:
- Heme biosynthesis, animals and fungi, glycine => heme (M00868)

Related pathways:
- Purine metabolism; Alanine, aspartate and glutamate metabolism; Glycine, serine and threonine metabolism; Riboflavin metabolism
